Pathway: Pantothenate and CoA biosynthesis - Mesorhizobium mediterraneum
KEGG pathway mmei00770
Organism: Mesorhizobium mediterraneum (Prokaryotes > Bacteria > Alphaproteobacteria > Mesorhizobium)
Genes are placed on KEGG's reference pathway by orthology. The organism may not use every step.
Class: Metabolism > Metabolism of cofactors and vitamins

[Coenzyme A biosynthesis, pantothenate => CoA (module M00120, complete in this genome)]
1. Pantothenate => D-4'-Phosphopantothenate. ATP + Pantothenate <=> ADP + D-4'-Phosphopantothenate (R03018, EC 2.7.1.33). Catalysed by type I pantothenate kinase: coaA (LRP31_02095).
2. D-4'-Phosphopantothenate => (R)-4'-Phosphopantothenoyl-L-cysteine. CTP + D-4'-Phosphopantothenate + L-Cysteine <=> CMP + Diphosphate + (R)-4'-Phosphopantothenoyl-L-cysteine (R04231, EC 6.3.2.5). Catalysed by phosphopantothenoylcysteine decarboxylase / phosphopantothenate---cysteine ligase: coaBC (LRP31_11360).
3. (R)-4'-Phosphopantothenoyl-L-cysteine => Pantetheine 4'-phosphate. (R)-4'-Phosphopantothenoyl-L-cysteine <=> Pantetheine 4'-phosphate + CO2 (R03269, EC 4.1.1.36). Catalysed by phosphopantothenoylcysteine decarboxylase / phosphopantothenate---cysteine ligase: coaBC.
4. Pantetheine 4'-phosphate <=> Dephospho-CoA. ATP + Pantetheine 4'-phosphate <=> Diphosphate + Dephospho-CoA (R03035, EC 2.7.7.3). Catalysed by pantetheine-phosphate adenylyltransferase: coaD (LRP31_20030).
5. Dephospho-CoA => CoA. ATP + Dephospho-CoA <=> ADP + CoA (R00130, EC 2.7.1.24). Catalysed by dephospho-CoA kinase: coaE (LRP31_03855).

[Pyrimidine degradation, uracil => beta-alanine, thymine => 3-aminoisobutanoate (module M00046, complete in this genome)]
1. Uracil <=> 5,6-Dihydrouracil. 5,6-Dihydrouracil + NAD+ <=> Uracil + NADH + H+ (R00977, EC 1.3.1.1). Catalysed by dihydropyrimidine dehydrogenase (NAD+) subunit PreT: LRP31_16795; dihydropyrimidine dehydrogenase (NAD+) subunit PreA: preA (LRP31_16800).
2. 5,6-Dihydrouracil => 3-Ureidopropionate. 5,6-Dihydrouracil + H2O <=> 3-Ureidopropionate (R02269, EC 3.5.2.2). Catalysed by dihydropyrimidinase: hydA (LRP31_16845).
3. 3-Ureidopropionate => beta-Alanine. 3-Ureidopropionate + H2O <=> beta-Alanine + CO2 + Ammonia (R00905, EC 3.5.1.6). Catalysed by beta-ureidopropionase / N-carbamoyl-L-amino-acid hydrolase: LRP31_14075, LRP31_16840.
4. New starting compound: Thymine => (R)-5,6-Dihydrothymine. (R)-5,6-Dihydrothymine + NAD+ <=> Thymine + NADH + H+ (R11026, EC 1.3.1.1). Catalysed by dihydropyrimidine dehydrogenase (NAD+) subunit PreT: LRP31_16795; dihydropyrimidine dehydrogenase (NAD+) subunit PreA: preA.
5. (R)-5,6-Dihydrothymine => (R)-3-Ureidoisobutyrate. (R)-5,6-Dihydrothymine + H2O <=> (R)-3-Ureidoisobutyrate (R03055, EC 3.5.2.2). Catalysed by dihydropyrimidinase: hydA.
6. (R)-3-Ureidoisobutyrate => (R)-3-Amino-2-methylpropanoate. (R)-3-Ureidoisobutyrate + H2O <=> (R)-3-Amino-2-methylpropanoate + CO2 + Ammonia (R04666, EC 3.5.1.6). Catalysed by beta-ureidopropionase / N-carbamoyl-L-amino-acid hydrolase: LRP31_14075, LRP31_16840.

[Pantothenate biosynthesis, valine/L-aspartate => pantothenate (module M00119, partly present)]
1. L-Valine <=> 3-Methyl-2-oxobutanoic acid. L-Valine + 2-Oxoglutarate <=> 3-Methyl-2-oxobutanoic acid + L-Glutamate (R01214, EC 2.6.1.42). Catalysed by branched-chain amino acid aminotransferase: LRP31_12895, LRP31_26850.
2. 3-Methyl-2-oxobutanoic acid => 2-Dehydropantoate. 5,10-Methylenetetrahydrofolate + 3-Methyl-2-oxobutanoic acid + H2O <=> Tetrahydrofolate + 2-Dehydropantoate (R01226, EC 2.1.2.11). Catalysed by 3-methyl-2-oxobutanoate hydroxymethyltransferase: panB (LRP31_10945), LRP31_14730, LRP31_16485, panB (LRP31_22715).
3. 2-Dehydropantoate <=> (R)-Pantoate. (R)-Pantoate + NADP+ <=> 2-Dehydropantoate + NADPH + H+ (R02472, EC 1.1.1.169). Catalysed by 2-dehydropantoate 2-reductase: LRP31_29580.
4. New starting compound: L-Aspartate => beta-Alanine. Reaction R00489. No gene is listed for this step.
5. (R)-Pantoate + beta-Alanine => Pantothenate. ATP + (R)-Pantoate + beta-Alanine <=> AMP + Diphosphate + Pantothenate (R02473, EC 6.3.2.1). Catalysed by pantoate--beta-alanine ligase: panC (LRP31_10950), panC (LRP31_22720).

[Further reactions]
* 3-Aminopropanal => beta-Alanine. 3-Aminopropanal + NAD+ + H2O <=> beta-Alanine + NADH + H+ (R00904, EC 1.2.1.3). Catalysed by aldehyde dehydrogenase (NAD+): LRP31_03035, LRP31_29620, LRP31_29870.
* Pantetheine 4'-phosphate <=> Dephospho-CoA. Dephospho-CoA + H2O <=> Pantetheine 4'-phosphate + AMP (R03036, EC 3.6.1.9). Catalysed by nucleoside triphosphate diphosphatase: mazG (LRP31_21885).
* CoA + Apo-[acyl-carrier protein] => Acyl-carrier protein + Adenosine 3',5'-bisphosphate. CoA + Apo-[acyl-carrier protein] <=> Adenosine 3',5'-bisphosphate + Acyl-carrier protein (R01625, EC 2.7.8.7). Catalysed by holo-[acyl-carrier protein] synthase: acpS (LRP31_26430).
* Pyruvate => (S)-2-Acetolactate. (S)-2-Acetolactate + CO2 <=> 2 Pyruvate (R00226, EC 2.2.1.6). Catalysed by acetolactate synthase I/II/III large subunit: LRP31_01360, LRP31_16880, LRP31_17480; acetolactate synthase I/III small subunit: ilvN (LRP31_17485).
* (S)-2-Acetolactate => (R)-2,3-Dihydroxy-3-methylbutanoate. (R)-2,3-Dihydroxy-3-methylbutanoate + NADP+ <=> (S)-2-Acetolactate + NADPH + H+ (R04439, EC 1.1.1.86). Catalysed by ketol-acid reductoisomerase: ilvC (LRP31_17575).
* (R)-2,3-Dihydroxy-3-methylbutanoate => 3-Methyl-2-oxobutanoic acid. (R)-2,3-Dihydroxy-3-methylbutanoate <=> 3-Methyl-2-oxobutanoic acid + H2O (R04441, EC 4.2.1.9). Catalysed by dihydroxy-acid dehydratase: ilvD (LRP31_00840), ilvD (LRP31_18925).
* Pantetheine => Pantetheine 4'-phosphate. ATP + Pantetheine <=> ADP + Pantetheine 4'-phosphate (R02971, EC 2.7.1.33). Catalysed by type I pantothenate kinase: coaA.
* N-((R)-Pantothenoyl)-L-cysteine => (R)-4'-Phosphopantothenoyl-L-cysteine. ATP + N-((R)-Pantothenoyl)-L-cysteine <=> ADP + (R)-4'-Phosphopantothenoyl-L-cysteine (R04391, EC 2.7.1.33). Catalysed by type I pantothenate kinase: coaA.

[Modules complete in this genome]
* Valine/isoleucine biosynthesis, pyruvate => valine / 2-oxobutanoate => isoleucine (M00019)
* Pyrimidine degradation, uracil => beta-alanine, thymine => 3-aminoisobutanoate (M00046)
* Coenzyme A biosynthesis, pantothenate => CoA (M00120)
